Clusters of the STRING functional association network
Organism: Sus scrofa

Mixed, incl. Flotillin, and Myoblast fusion involved in skeletal muscle regeneration: ANXA9, PTGFRN, ANXA4, CD9, CD63, FLOT1, FLOT2, CD82, TSG101, SDCBP
Flotillin, and UEV domain: CD63, FLOT1, FLOT2, TSG101, SDCBP
Microglia development, and Tetraspanin, animals: TSPAN16, TSPAN19, TSPAN17, TSPAN31, TSPAN2
Mixed, incl. Positive regulation of T cell activation via T cell receptor contact with antigen bound to MHC molecule on antigen presenting cell, and B cell proliferation involved in immune response: I3LK97_PIG, LOC100626247, CD19, IFITM1, CD81
Mixed, incl. Annexin, and SOUL heme-binding protein: HEBP2, CCDC159, SRI, ANXA6, ANXA7, ANXA11, ANXA13, DISP1, PDCD6, ANXA8, ANXA2R, ANXA2R-2
Annexin, and MMPL family: ANXA6, ANXA11, ANXA13, DISP1, ANXA2R, ANXA2R-2
Apical plasma membrane urothelial plaque, and Keratin: UPK1B, UPK2, UPK3A, KRT20, UPK1A
S100 protein binding, and Zinc finger, SIAH-type: ANXA1, S100A4, USP13, CACYBP, S100A6, S100A10, ANXA2, SIAH1, AHNAK2, AHNAK, SIAH2, LGALS1, AHNAK-2, S100A11
AnxA2-p11 complex, and Structural molecule activity conferring elasticity: S100A10, ANXA2, AHNAK2, AHNAK, AHNAK-2
Zinc finger, SIAH-type, and SGS domain: USP13, CACYBP, S100A6, SIAH1, SIAH2
Mostly uncharacterized, incl. Rab-binding domain, and RUNX1 regulates transcription of genes involved in differentiation of keratinocytes: SDR9C7, SYT10, SERPINB10, SYPL2, F1SU50_PIG, VSNL1, TBC1D10A, CTSV, PCYOX1L, TDRD5, ADAM32, ECEL1, CHRND, CTNND2, MYH13, STAC3, RTN1, ANXA10, THEMIS2, MSGN1, NR2E1, ZFHX2, SPAG9, A0A286ZNZ5_PIG, ARL4C, CNTN6, ZNF782, METTL7A, TMEM220, FKBP2, LETM2, GAS7, A0A287AK40_PIG, RHBDD3, A0A287AL06_PIG, SERPINB13, TMEM39B, WDTC1, METTL11B, RPH3AL, GFOD1, EXPH5, ATN1, DOC2B, SCAMP1, SERPINB9, SYTL1, ANKRD11, SYNPO2L, AFAP1L1, SLFN11, CCDC14
Mostly uncharacterized, incl. Rab-binding domain, and Atrophin-like: SDR9C7, F1SU50_PIG, TBC1D10A, ADAM32, ECEL1, CHRND, MYH13, STAC3, THEMIS2, NR2E1, ARL4C, METTL7A, TMEM220, LETM2, GAS7, RHBDD3, A0A287AL06_PIG, TMEM39B, WDTC1, METTL11B, GFOD1, EXPH5, ATN1, SYTL1, ANKRD11, SYNPO2L
Mostly uncharacterized, incl. Atrophin-like, and Protein THEMIS: TBC1D10A, ECEL1, CHRND, MYH13, THEMIS2, NR2E1, ARL4C, METTL7A, TMEM220, GAS7, WDTC1, METTL11B, GFOD1, ATN1, SYTL1, ANKRD11, SYNPO2L
Mixed, incl. Protein THEMIS, and Alpha-N-methyltransferase NTM1: ECEL1, CHRND, THEMIS2, ARL4C, METTL11B
Mixed, incl. Gfo/Idh/MocA-like oxidoreductase, C-terminal, and DDB1- and CUL4-associated factor 8-like: MYH13, METTL7A, TMEM220, GAS7, WDTC1, GFOD1, ANKRD11, SYNPO2L
Mixed, incl. Uncharacterised protein family TMEM39, and UBA/TS-N domain: F1SU50_PIG, LETM2, RHBDD3, TMEM39B, EXPH5
Mostly uncharacterized, incl. RUNX1 regulates transcription of genes involved in differentiation of keratinocytes, and Rabphilin/Doc2/Noc2: SYT10, SERPINB10, SYPL2, VSNL1, CTSV, PCYOX1L, TDRD5, CTNND2, RTN1, ANXA10, MSGN1, ZFHX2, SPAG9, A0A286ZNZ5_PIG, CNTN6, ZNF782, FKBP2, A0A287AK40_PIG, SERPINB13, RPH3AL, DOC2B, SCAMP1, SERPINB9, AFAP1L1, SLFN11, CCDC14
Mixed, incl. Rabphilin/Doc2/Noc2, and LOTUS-like domain: SYT10, PCYOX1L, TDRD5, CTNND2, ANXA10, ZFHX2, CNTN6, ZNF782, FKBP2, RPH3AL, DOC2B, AFAP1L1, SLFN11
Mixed, incl. LOTUS-like domain, and Actin-filament associated protein: SYT10, TDRD5, CNTN6, AFAP1L1, SLFN11
Mixed, incl. RUNX1 regulates transcription of genes involved in differentiation of keratinocytes, and JNK-interacting protein leucine zipper II: SERPINB10, SYPL2, VSNL1, CTSV, RTN1, MSGN1, SPAG9, A0A286ZNZ5_PIG, A0A287AK40_PIG, SERPINB13, SCAMP1, SERPINB9, CCDC14
Mixed, incl. RUNX1 regulates transcription of genes involved in differentiation of keratinocytes, and Nucleobindin: SERPINB10, SYPL2, CTSV, A0A286ZNZ5_PIG, A0A287AK40_PIG, SERPINB13, SCAMP1, SERPINB9
Mixed, incl. JNK-interacting protein leucine zipper II, and Mesogenin/MesP: VSNL1, RTN1, MSGN1, SPAG9, CCDC14
tRNA aminoacylation: WARS1, AARS1, SARS2, RARS2, NARS1, TARS3, TRNT1, FARSA, HARS1, GARS1, RARS1, YARS1, IARS1, TARS2, AIMP2, YARS2, QARS1, EPRS1, MARS1, EEF1E1, DARS2, DARS1, EARS2, KARS1, VARS2, THG1L, LOC110261142, GATC, MARS2, QRSL1, FARS2, PIGX, AARS2, NARS2, PARS2, SARS1, VARS1, CARS1, WARS2, TARS1, CARS2, FARSB, IARS2, HARS2, AIMP1, LARS1, GATB, LARS2
Mostly uncharacterized, incl. Hpc2-related domain, and Synaptotagmin-14/14L/16: DENND2C, C3orf67, ZCCHC18, SYT14, I3L685_PIG, HUNK, SERTAD4, TMED5, MXRA7, UBN2, TMEM273, MLLT11
Mixed, incl. Synaptotagmin-14/14L/16, and SERTA motif: DENND2C, C3orf67, ZCCHC18, SYT14, SERTAD4, TMED5
tRNA aminoacylation: WARS1, AARS1, SARS2, RARS2, NARS1, TARS3, FARSA, GARS1, RARS1, YARS1, IARS1, TARS2, AIMP2, YARS2, QARS1, EPRS1, MARS1, EEF1E1, DARS2, DARS1, EARS2, KARS1, VARS2, LOC110261142, GATC, MARS2, QRSL1, FARS2, AARS2, NARS2, PARS2, SARS1, VARS1, CARS1, WARS2, TARS1, CARS2, FARSB, IARS2, AIMP1, LARS1, GATB, LARS2
Mixed, incl. Hpc2-related domain, and Putative WW-binding domain and destruction box: HUNK, MXRA7, UBN2, TMEM273, MLLT11
tRNA aminoacylation for protein translation: WARS1, AARS1, SARS2, RARS2, TARS3, GARS1, RARS1, YARS1, IARS1, TARS2, AIMP2, YARS2, QARS1, EPRS1, MARS1, EEF1E1, DARS2, DARS1, EARS2, KARS1, VARS2, MARS2, AARS2, PARS2, SARS1, VARS1, CARS1, WARS2, TARS1, CARS2, IARS2, AIMP1, LARS1, LARS2
Aminoacyl-tRNA synthetase, and aminoacyl-tRNA synthetase multienzyme complex: AARS1, RARS2, TARS3, RARS1, YARS1, IARS1, TARS2, AIMP2, QARS1, EPRS1, MARS1, EEF1E1, DARS2, DARS1, EARS2, KARS1, VARS2, MARS2, AARS2, PARS2, VARS1, TARS1, IARS2, AIMP1, LARS1, LARS2
Axonemal microtubule, and Tubulin/FtsZ-like, C-terminal domain: RIBC2, EFCAB6, TUBB, LOC100739080, CFAP20, TEKT2, FAM166B, SPAG8, ODF2, C1orf189, TUBB1, ARMC3, LOC100127131, EFHB, TUBB4A, CCDC151, LOC100519264, C4orf47, CCDC173, IQUB, MARVELD2, C5orf49, TTC25, TEKT1, CFAP52, TEKT3, WDR90, LOC100510930, CCDC114, CFAP126, EFHC2, ENKUR, DCLK1, TUBB4B, LOC110259951, ARMC4, C15orf65, STMN4, PACRG, EFHC1, TUBB2B, MBD1, C9orf135, TUBA8, TUBB6, TUBA1A, C9orf116, C1orf158, LOC100158003, LOC100155138, EFCAB1, C19orf71, TUBA4A, A0A5G2R693_PIG, MNS1, TUBAL3, MAPT
Aminoacyl-tRNA synthetase, and aminoacyl-tRNA synthetase multienzyme complex: AARS1, RARS2, RARS1, YARS1, IARS1, AIMP2, QARS1, EPRS1, MARS1, EEF1E1, EARS2, KARS1, MARS2, AARS2, PARS2, VARS1, IARS2, AIMP1, LARS1, LARS2
Axonemal microtubule, and Outer dynein arm docking complex: RIBC2, EFCAB6, CFAP20, TEKT2, SPAG8, ODF2, C1orf189, ARMC3, EFHB, TUBB4A, CCDC151, C4orf47, CCDC173, IQUB, C5orf49, TTC25, TEKT1, CFAP52, TEKT3, WDR90, LOC100510930, CCDC114, CFAP126, EFHC2, ENKUR, LOC110259951, ARMC4, C15orf65, STMN4, PACRG, EFHC1, TUBB2B, MBD1, C9orf135, C9orf116, C1orf158, LOC100158003, EFCAB1, C19orf71, TUBA4A, A0A5G2R693_PIG, MNS1
Axonemal microtubule, and Outer dynein arm docking complex: RIBC2, EFCAB6, CFAP20, TEKT2, SPAG8, ODF2, C1orf189, EFHB, TUBB4A, CCDC151, CCDC173, TTC25, TEKT1, CFAP52, TEKT3, WDR90, CCDC114, CFAP126, EFHC2, ENKUR, LOC110259951, ARMC4, C15orf65, STMN4, PACRG, EFHC1, TUBB2B, MBD1, C9orf135, C1orf158, LOC100158003, C19orf71, TUBA4A, MNS1
Axonemal microtubule, and Outer dynein arm docking complex: RIBC2, EFCAB6, CFAP20, TEKT2, SPAG8, C1orf189, EFHB, TUBB4A, CCDC151, CCDC173, TTC25, TEKT1, CFAP52, TEKT3, WDR90, CCDC114, CFAP126, EFHC2, ENKUR, LOC110259951, ARMC4, C15orf65, PACRG, EFHC1, MBD1, C9orf135, C1orf158, C19orf71, TUBA4A
Axonemal microtubule, and Outer dynein arm docking complex: RIBC2, EFCAB6, TEKT2, SPAG8, CCDC151, CCDC173, TTC25, TEKT1, CFAP52, TEKT3, CCDC114, CFAP126, EFHC2, LOC110259951, ARMC4, C15orf65, PACRG, EFHC1, MBD1, C9orf135, C1orf158, C19orf71
Axonemal microtubule, and Outer dynein arm docking complex: RIBC2, EFCAB6, TEKT2, CCDC151, TTC25, TEKT1, CFAP52, TEKT3, CCDC114, CFAP126, EFHC2, LOC110259951, ARMC4, PACRG, EFHC1, MBD1, C19orf71
Mixed, incl. Tektin, and Parkin co-regulated protein: RIBC2, TEKT2, CFAP52, TEKT3, PACRG, EFHC1
Outer dynein arm docking complex: CCDC151, TTC25, CCDC114, ARMC4, MBD1
tRNA synthetases class I (M), and prolyl-tRNA aminoacylation: RARS2, YARS1, IARS1, EPRS1, MARS1, PARS2, VARS1, IARS2, LARS1, LARS2
Mixed, incl. Piercer of microtubule wall 1/2, and Outer dynein arm docking complex: ARMC3, C4orf47, IQUB, C9orf116, EFCAB1
